sulfur volatiles biosynthesis

Organism: Volvox carteri
Source: VcarteriCyc enzyme list, placed on PMN pathways by enzyme name (computationally predicted pathway/genome database)

Reaction steps:
1. S-adenosyl-L-methionine + a thiol => S-adenosyl-L-homocysteine + a methyl thioether + H+ (EC 2.1.1.9; THIOL-S-METHYLTRANSFERASE-RXN)
   enzyme: thiol S-methyltransferase, encoded by Vocar.0033s0147
2. S-adenosyl-L-methionine + thiocyanate => methyl thiocyanate + S-adenosyl-L-homocysteine (EC 2.1.1; RXN-12189)
   enzyme: thiocyanate methyltransferase, encoded by Vocar.0033s0147

Genes (1): Vocar.0033s0147

Identifier: PWY-6736
Synonyms: biosynthesis of sulphur volatiles
Pathway class: Metabolic Clusters; Sulfur Compound Metabolism
Linked pathways: thiocyanate -> glucosinolate activation
Evidence in the reference record: experimental
References: PMID 12369626

Summary (from the reference record of this pathway):
Glucosinolates are substituted β-thioglucoside N-hydroxysulfates, formed by certain plants from any one of eight amino acids, namely, alanine, valine, leucine, isoleucine, phenylalanine, methionine, tyrosine and tryptophan. Over 115 naturally occurring glucosinolates have been identified [PMID 18458837]. Much of the diversity amongst glucosinolates arises from the addition of different sized alkyl groups to the side chain of the amino acids, principally valine, phenylalanine and methionine. Glucosinolates are found prominently in the order Brassicaceae, which includes cabbage, mustard, oilseed rape, broccoli, and the model plant Arabidopsis, and are responsible for the typical sharp taste and odor of these plants. The glucosinolates are hydrolyzed by the plant to compounds that are toxic to herbivores, and play an important role in plant defense. The hydrolysis of is catalyzed by myrosinases (b-thioglucoside glucohydrolase, EC 3.2.1.147 ), enzymes that are physically segregated from glucosinolates within the intact plant in specialized ''myrosin'' cells, and are brought into contact by tissue damage. The products of the myrosinase reaction are unstable aglycons, thiohydroximate-O-sulfates, that decompose to different types of products, depending on the chemical nature of the side chain of the parent glucosinolate and the conditions of hydrolysis. Products include nitriles, isothiocyanates, thiocyanates, oxazolidine-2-thiones, and epithionitriles. Glucosinolates with an aliphatic side chain are generally hydrolyzed to yield isothiocyanates at a neutral pH. However, acidic pH or the presence of Fe2+ ions favors the production of nitriles. In some plants, additional proteins are involved in glucosinolate hydrolysis. For example, it has been shown that the presence of an epithiospecifier protein (ESP) results in conversion of thiohydroximate-O-sulfates to bioactive nitriles or epithionitriles [PMID 11752388]. If the parent glucosinolate possessed a terminal alkene group, epithionitriles are formed (by transfer of the sulfur atom from the basic glucosinolate backbone to the terminal alkene residue of the side chain), whereas other glucosinolates are converted to simple nitriles. The protein appears to have no catalytic activity in the absence of myrosinase [PMID 4130022, 11752388, 15845404]. In the absence of ESP, as in some Capparales species, isothiocynates are the only breakdown products [PMID 11752388]. About this pathway : The hydrolysis products of glucosinolates are methylated to volatile sulfur compounds by five distinct isoforms of thiol methyltransferases (TMT) in Brassica oleracea. The produced sulfur volatiles play a role in anti-insect and anti-pathogen activities. The expression pattern of TMT's in cabbage correlated with the glucosinolate accumulation. These TMT's possess the methyltransferase signature in their sequence but had distinct functions from them [PMID 12369626].
